Pathway: Fanconi anemia pathway - Ooceraea biroi (clonal raider ant)
KEGG pathway obo03460
Organism: Ooceraea biroi (clonal raider ant) (Eukaryotes > Animals > Insects > Hymenoptera)
Derived from the reference map by orthology, which does not show that the pathway is active here.
Class: Genetic Information Processing > Replication and repair

Interactions and regulation (reference wiring, genes placed by orthology)
105274972 [ATR] phosphorylates Fancm and FANCI.
105274972 [ATR] phosphorylates 105280241 [BRCA1].
The complex of Usp1 + 105282060 [WDR48] inhibits Fancl.
The complex of Fancm + Fancl ubiquitinates FANCI.
The complex of Blm + 105279772 [RMI1] + Top3beta/Top3alpha binds Fancm and RpA-70/105277998 [RFA2]/105284534 [RPA3].
105278719 [BRIP1] binds 105284068 [BRCA2].
105278719 [BRIP1] activates the complex of Mlh1 + Pms2.
105284068 [BRCA2] activates 105275577 [RAD51].
105275120 [FAN1] activates the complex of Mlh1 + Pms2.

Genes
105274972: serine/threonine-protein kinase ATR isoform X1 [K06640; EC 2.7.11.1]
Fancm (105276791): FA complementation group M [K10896]
Fancl (105278256): E3 ubiquitin-protein ligase Fancl [K10606; EC 2.3.2.27]
105282060: WD repeat-containing protein 48 [K15361]
Usp1 (105283367): ubiquitin specific protease 1 isoform X1 [K11832; EC 3.4.19.12]
FANCI (105278015): Fanconi anemia complementation group I isoform X1 [K10895]
105284068: breast cancer type 2 susceptibility protein homolog isoform X1 [K08775]
105275577: DNA repair protein RAD51 homolog A [K04482]
105280241: breast cancer type 1 susceptibility protein homolog isoform X1 [K10605; EC 2.3.2.27]
105278719: Fanconi anemia group J protein homolog isoform X1 [K15362; EC 5.6.2.3]
105275120: fanconi-associated nuclease 1 [K15363; EC 3.1.21.-, 3.1.4.1]
Mlh1 (105280387): DNA mismatch repair ATPase Mlh1 [K08734]
Pms2 (105286266): mismatch repair endonuclease PMS2 [K10858]
Rev1 (105282180): rev1 DNA directed polymerase isoform X1 [K03515; EC 2.7.7.-]
DNApol-zeta (105285502): DNA polymerase zeta catalytic subunit [K02350; EC 2.7.7.7]
DNApol-eta (105287105): DNA polymerase eta isoform X1 [K03509; EC 2.7.7.7]
PolI (105275538): DNA polymerase iota [K03510; EC 2.7.7.7]
105279772: recQ-mediated genome instability protein 1 isoform X1 [K10990]
Top3beta (105276559): DNA topoisomerase 3-beta [K03165; EC 5.6.2.1]
Top3alpha (105285228): topoisomerase 3-alpha isoform X1 [K03165; EC 5.6.2.1]
Blm (105283472): Bloom syndrome helicase isoform X1 [K10901; EC 5.6.2.4]
RpA-70 (105282495): replication protein A 70 [K07466]
105277998: replication protein A 32 kDa subunit [K10739]
105284534: uncharacterized protein LOC105284534 isoform X1 [K10740]
mus81 (105285696): mus81 structure-specific endonuclease subunit isoform X1 [K08991; EC 3.1.22.-]
mms4 (105279157): methyl methanesulfonate sensitivity 4 [K10882; EC 3.1.22.-]
mei-9 (105278492): DNA repair endonuclease XPF mei-9 [K10848; EC 3.1.-.-]
Ercc1 (105286328): DNA excision repair protein Ercc1 [K10849]
slx1 (105280699): structure-specific endonuclease subunit SLX1 isoform X1 [K15078; EC 3.6.1.-]
113561415: uncharacterized protein LOC113561415 isoform X1 [K10484]
